# Pathways in cancer - Hipposideros armiger (great roundleaf bat) (part 1 of 2)
KEGG pathway hai05200
Organism: Hipposideros armiger (great roundleaf bat) (Eukaryotes > Animals > Mammals > Chiroptera)
The steps and any description are KEGG's general ones. This genome's genes are matched to them by orthology.
Class: Human Diseases > Cancer: overview

Interactions and regulation (reference wiring, genes placed by orthology):
  Key: -> activation, -| inhibition, => induced expression, =| repressed expression, --- binding, -+- dissociation, ..> indirect effect, -/- lost interaction, ... state change.
  Testosterone -> AR
  Dihydrotestosterone -> AR
  the complex of AR + HSP90AA1/HSP90AB1/HSP90B1 -> AR
  Progesterone/Flutamide/Estradiol-17beta -> AR
  Cholesterol --- SHH
  SHH -| PTCH1
  PTCH1 -| SMO
  SMO -> SUFU
  SUFU -/- GLI1/GLI2/GLI3
  GLI1/GLI2/GLI3 => BMP2/BMP4; GLI1; WNT1 group (WNT1, WNT2, WNT2B, WNT3A, WNT3, WNT4, WNT5B, WNT5A, WNT6, WNT7B, WNT7A, WNT8B, WNT8A, WNT9B, WNT9A, WNT10A, WNT10B, WNT11, WNT16); HHIP; PTCH1/PTCH2
  JAG1/JAG2 -> NOTCH1 group (NOTCH1, NOTCH2, NOTCH3, NOTCH4)
  NOTCH1 group => ERBB2; HES1/HES5; HEY1/HEYL/HEY2; FLT4
  DLL4/DLL1/DLL3 -> NOTCH1 group
  Fumarate -| EGLN2/EGLN3
  EGLN2/EGLN3 -/- HIF1A/EPAS1
  HIF1A/EPAS1 => SLC2A1; VEGFA group (VEGFA, VEGFB, PGF, VEGFC, VEGFD); PDGFB; TGFB1/TGFB2/TGFB3; TGFA
  HIF1A/EPAS1 --- ARNT/ARNT2; CREBBP/EP300
  the complex of ELOB + ELOC + CUL2 + RBX1 -/- HIF1A/EPAS1
  Acrolein -| KEAP1
  KEAP1 -| NFE2L2
  NFE2L2 => HMOX1; NQO1; GSTM3 group (GSTM3, GSTO1, MGST1, MGST3, GSTA4, MGST2, 109378801 [GST], 109379590 [GST], 109391297 [GST], 109391304 [GST], 109394864 [GST], 109394880 [GST], 109394911 [GST], 109394912 [GST], 109384157 [GSTP], 109384161 [GSTP]); TXNRD2/TXNRD3/TXNRD1
  4-Hydroxynonenal -| KEAP1
  Superoxide -| KEAP1
  Hydrogen peroxide -| KEAP1
  Hydroperoxyl radical -| KEAP1
  Hydroxyl radical -| KEAP1
  FASLG -> FAS
  FAS -> FADD
  FADD -> CASP8
  CASP8 -> BID
  BID ..> CYCS/109393551 [CYC]
  CYCS/109393551 [CYC] -> CASP9
  CYCS/109393551 [CYC] --- APAF1
  CASP9 -> CASP3/CASP7
  TGFB1/TGFB2/TGFB3 -> the complex of TGFBR1 + TGFBR2
  the complex of TGFBR1 + TGFBR2 -/- SMAD2/SMAD3
  SMAD2/SMAD3 --- SMAD4
  CASP3 -> DCC
  DCC -/- the complex of CASP9 + APPL1
  the complex of CASP9 + APPL1 -/- CASP3
  KIF7 --- SUFU
  Nitric oxide -| KEAP1
  BCL2L1/109373362 [BCL2L1] -| BAX; BAK1
  BAK1 -> CYCS/109393551 [CYC]
  BAX -> CYCS/109393551 [CYC]
  PMAIP1 -| BCL2
  BCL2 -| BAX
  BAD -| BCL2
  BBC3 -| BCL2
  BCL2L11 -| BCL2
  MECOM -> the complex of CTBP2/CTBP1 + HDAC2/HDAC1
  WNT1 group -> the complex of FZD7 group (FZD7, FZD1, FZD2, FZD3, FZD4, FZD5, FZD6, FZD9, FZD10) + LRP6/LRP5
  the complex of FZD7 group + LRP6/LRP5 -> DVL3/DVL1/DVL2
  DVL3/DVL1/DVL2 -| GSK3B
  GSK3B -/- CTNNB1
  CTNNB1 -> TCF7 group (TCF7, TCF7L1, TCF7L2, LEF1)
  TCF7 group => BIRC5; MYC; CCND1
  F2 -> F2R group (F2R, F2RL3, LPAR1, LPAR2, LPAR3, LPAR4, LPAR5, LPAR6, AGTR1); CXCR4
  AGT -> F2R group; CXCR4
  FRAT1/FRAT2 --- DVL3/DVL1/DVL2
  RUNX1/MECOM -> the complex of CTBP2/CTBP1 + HDAC2/HDAC1
  Prostaglandin E2 -> PTGER1 group (PTGER1, PTGER2, PTGER3, PTGER4)
  CXCL12 -> CXCR4
  1-Acyl-sn-glycerol 3-phosphate -> F2R group; CXCR4
  109374675 [CDKN2A] -/- MDM2
  MDM2 -| TP53
  TP53 -/- CDKN1A; GADD45G/GADD45A/GADD45B; BAK1; POLK; BAX; DDB2
  CDKN1A -| the complex of CCND1/CCND2/CCND3 + CDK4/CDK6
  the complex of CCND1/CCND2/CCND3 + CDK4/CDK6 phosphorylates RB1
  RB1 -+- E2F1/E2F2/E2F3
  COL4A1 group (COL4A1, COL4A2, COL4A3, COL4A6, COL4A5, COL4A4, LAMA2, LAMA1, LAMA5, LAMA3, LAMA4, LAMB1, LAMB3, LAMB4, LAMC2, LAMC3, FN1, 109376158 [LAMB2], 109376176 [LAMB2], 109379100 [LAMC1]) -> the complex of ITGB1 + ITGA2 group (ITGA2, ITGA2B, ITGA3, ITGA6, ITGAV)
  the complex of ITGB1 + ITGA2 group -> PTK2
  PTK2 -> PIK3CA group (PIK3CA, PIK3CD, PIK3CB, PIK3R3, PIK3R2, PIK3R1)
  PIK3CA group -> Phosphatidylinositol-3,4,5-trisphosphate
  Phosphatidylinositol-3,4,5-trisphosphate -> AKT2 group (AKT2, AKT1, AKT3, 109385878 [AKT])
  AKT2 group -| GSK3B; CASP9; BAD; FOXO1; CDKN1B; CDKN1A (phosphorylation)
  AKT2 group -> CHUK/IKBKB/IKBKG; MTOR; MDM2 (phosphorylation)
  CHUK/IKBKB/IKBKG phosphorylates NFKBIA
  NFKBIA -+- NFKB1/NFKB2/RELA
  NFKB1/NFKB2/RELA => PTGS2; NOS2; BCL2; BIRC3 group (BIRC3, XIAP, BIRC7, 109375115 [BIRC2_3], 109376360 [BIRC2_3]); BCL2L1/109373362 [BCL2L1]; TRAF1 group (TRAF1, TRAF2, TRAF3, TRAF4, TRAF5, TRAF6); CCND1
  MTOR -> RPS6KB1/RPS6KB2 (phosphorylation)
  BAD -| BCL2L1/109373362 [BCL2L1]
  F2 -> BDKRB1 group (BDKRB1, BDKRB2, EDNRA, EDNRB)
  BDKRB1 group -> GNA11/109385746 [GNAQ]
  GNA11/109385746 [GNAQ] -> PLCB4 group (PLCB4, PLCB1, PLCB2, PLCB3)
  PLCB4 group -> D-myo-Inositol 1,4,5-trisphosphate; Diacylglycerol; Calcium cation
  Calcium cation -> RASGRP1 group (RASGRP1, RASGRP2, RASGRP3, RASGRP4)
  RASGRP1 group -> KRAS group (KRAS, HRAS, NRAS, 109385150 [HRAS])
  KRAS group -> ARAF/BRAF/RAF1; PIK3CA group; RASSF1; RALGDS
  ARAF/BRAF/RAF1 -> MAP2K1/MAP2K2 (phosphorylation)
  MAP2K1/MAP2K2 -> MAPK3/MAPK1 (phosphorylation)
  MAPK3/MAPK1 -> JUN/109371257 [JUN]; FOS; MYC; ETS1; RPS6KA5 (phosphorylation)
  MYC => VEGFA group; CXCL8; MMP2/MMP9/109376363 [MMP1]; CCND1; CDK4
  FOS => VEGFA group; CXCL8; MMP2/MMP9/109376363 [MMP1]; CCND1; CDK4
  JUN/109371257 [JUN] => VEGFA group; CXCL8; MMP2/MMP9/109376363 [MMP1]; CCND1; CDK4
  RPS6KA5 => MYC
  ETS1 => VEGFA group; MMP2/MMP9/109376363 [MMP1]; CXCL8; CCND1; CDK4
  RASSF1 -/- STK4; CCND1
  RALGDS -> RALA/RALB; RAC1 group (RAC1, RAC2, RAC3, RHOA)
  RAC1 group ..> MAPK8/MAPK9/109377948 [JNK]
  RALA/RALB -> RALBP1; PLD1/PLD2
  PLD1/PLD2 -> Phosphatidate
  RALBP1 -| CDC42 group (CDC42, RAC1, RAC2, RAC3)
  Diacylglycerol -> PRKCA/PRKCB/PRKCG; RASGRP1 group
  KNG1 -> BDKRB1 group
  EDN1 -> BDKRB1 group
  BCR/ABL1 -> STAT5A; GRB2
  BCR/ABL1 -> the complex of CRKL/CRK + CBL (phosphorylation)
  the complex of CRKL/CRK + CBL -> PIK3CA group
  STAT5A => BCL2L1/109373362 [BCL2L1]; PIM1/PIM2
  GRB2 -> SOS2/SOS1
  SOS2/SOS1 -> KRAS group
  PTEN -/- Phosphatidylinositol-3,4,5-trisphosphate
  NKX3-1 -/- AKT2 group
  109374675 [CDKN2A] -/- the complex of CCND1/CCND2/CCND3 + CDK4/CDK6
  TERT -> DNA
  the complex of MYC + MAX -| ZBTB17
  the complex of MYC + MAX => CKS2/CKS1B
  ZBTB17 => CDKN2B
  CDKN2B -| the complex of CCND1/CCND2/CCND3 + CDK4/CDK6
  CKS2/CKS1B -> the complex of SKP2 + SKP1/CUL1/RBX1
  the complex of SKP2 + SKP1/CUL1/RBX1 -| CDKN1B
  CDKN1B -| the complex of CDK2 + CCNE2/CCNE1
  the complex of CDK2 + CCNE2/CCNE1 phosphorylates RB1
  AGT -> BDKRB1 group
  IL2 group (IL2, IL3, IL4, IL5, IL6, IL7, IL12A, IL12B, IL13, IL23A, EPO, IFNG, 109374670 [IFNA]) -> IL2RA group (IL2RA, IL2RB, IL2RG, IL3RA, IL4R, IL5RA, IL6R, IL6ST, IL7R, IL12RB1, IL12RB2, IL13RA1, IL15RA, IL23R, EPOR, IFNAR1, IFNAR2, IFNGR1, IFNGR2, 109376141 [IFNGR1])
  IL2RA group -> JAK1/JAK2/JAK3
  JAK1/JAK2/JAK3 -> STAT3; STAT1; STAT5A; STAT2/STAT6 (phosphorylation)
  STAT3 => VEGFA group
  STAT1 => VEGFA group
  TGFA -> EGFR
  EGFR -> PIK3CA group; JAK1/JAK2/JAK3; PLCG1/PLCG2
  PLCG1/PLCG2 -> Diacylglycerol; Calcium cation
  PRKCA/PRKCB/PRKCG -> ARAF/BRAF/RAF1; ELK1
  PRKCA/PRKCB/PRKCG ..> KRAS group
  Calcium cation -> PRKCA/PRKCB/PRKCG; CALM3 group (CALM3, CALM1, CALM2, CALML6, 109380340 [CALM], 109383794 [CALM], 109383796 [CALM])
  CALM3 group -> CAMK2G group (CAMK2G, CAMK2B, CAMK2A, CAMK2D)
  CAMK2G group -> KRAS group (indirect effect)
  PDGFA/PDGFB -> PDGFRA/PDGFRB
  PDGFRA/PDGFRB -> PLCG1/PLCG2; GRB2; PIK3CA group
  IGF1/IGF2 -> IGF1R
  IGF1R -> PLCG1/PLCG2; GRB2; PIK3CA group
  KITLG -> KIT
  KIT -> PIK3CA group; GRB2
  FLT3LG -> FLT3
  FLT3 -> PIK3CA group; GRB2
  EGF -> EGFR
  ERBB2 -> PIK3CA group; JAK1/JAK2/JAK3
  EML4/ALK -> JAK1/JAK2/JAK3; PIK3CA group
  EML4/ALK -> KRAS group (indirect effect)
  RASSF5 --- RASSF1
  HGF -> MET
  MET -> GRB2
  FGF1 group (FGF1, FGF2, FGF5, FGF9, FGF18, FGF8, FGF17, FGF16, FGF3, FGF4, FGF22, FGF6, FGF10, FGF7, FGF20, FGF19, FGF21, FGF23) -> FGFR1 group (FGFR1, FGFR2, FGFR3, FGFR4)
  FGFR1 group -> GRB2
  NTRK1 group (NTRK1, TPM3, TPR, TFG) ..> KRAS group
  RET/CCDC6/NCOA4 ..> KRAS group
  RASSF1 -/- KRAS group
  DAPK1/DAPK2/DAPK3 -/- MAPK3/MAPK1
  PAX8/PPARG --- RXRA group (RXRA, RXRB, 109385199 [RXRG], 109392300 [RXRG])
  Estradiol-17beta --- the complex of NCOA1/NCOA3 + FOS group (FOS, JUN, SP1, 109371257 [JUN]) + ESR1/ESR2
  the complex of NCOA1/NCOA3 + FOS group + ESR1/ESR2 => CCND1; MYC; PPARD
  ZBTB16/RARA => JUP; CCNA1/CCNA2
  JUP => PPARD; MYC; CCND1
  JUP --- TCF7 group
  PML/RARA -| SPI1
  PML/RARA => JUP; CCNA1/CCNA2
  SPI1 -/- CSF3R; CSF2RA; CSF1R
  RUNX1/RUNX1T1 -| SPI1; CEBPA
  RUNX1/RUNX1T1 => JUP
  RUNX1/RUNX1T1 -/- CSF1R
  CEBPA -/- CSF3R; IL6; E2F1/E2F2/E2F3; MYC
  RUNX1 -/- CSF1R
  EML4/ALK -> PLCG1/PLCG2
  Retinoate/9-cis-Retinoic acid -/- the complex of RARB + RXRA group
  Estradiol-17beta --- ESR1/ESR2

Genes:
  WNT2 (109389334): protein Wnt-2 [K00182]
  WNT2B (109391554): protein Wnt-2b isoform X1 [K00182]
  WNT3A (109377253): protein Wnt-3a [K00312]
  WNT3 (109380253): proto-oncogene Wnt-3 isoform X1 [K00312]
  NQO1 (109388556): NAD(P)H dehydrogenase [quinone] 1 [K00355; EC 1.6.5.2]
  WNT4 (109396735): protein Wnt-4 [K00408]
  WNT5B (109388973): protein Wnt-5b [K00444]
  WNT5A (109389090): protein Wnt-5a isoform X1 [K00444]
  WNT6 (109380535): protein Wnt-6 isoform X1 [K00445]
  HMOX1 (109377639): heme oxygenase 1 [K00510; EC 1.14.14.18]
  WNT7B (109387605): protein Wnt-7b isoform X1 [K00572]
  WNT7A (109390460): protein Wnt-7a isoform X1 [K00572]
  WNT8B (109379609): protein Wnt-8b [K00714]
  WNT8A (109392505): protein Wnt-8a isoform X1 [K00714]
  GSTM3 (109371560): glutathione S-transferase Mu 3 [K00799; EC 2.5.1.18]
  109378801: glutathione S-transferase theta-3-like [K00799; EC 2.5.1.18]
  109379590: glutathione S-transferase omega-2-like [K00799; EC 2.5.1.18]
  GSTO1 (109379616): glutathione S-transferase omega-1 [K00799; EC 2.5.1.18]
  MGST1 (109383169): microsomal glutathione S-transferase 1 [K00799; EC 2.5.1.18]
  MGST3 (109385209): microsomal glutathione S-transferase 3 [K00799; EC 2.5.1.18]
  109391297: glutathione S-transferase alpha-4-like [K00799; EC 2.5.1.18]
  109391304: glutathione S-transferase A3-like [K00799; EC 2.5.1.18]
  GSTA4 (109391315): glutathione S-transferase A4 [K00799; EC 2.5.1.18]
  MGST2 (109394184): microsomal glutathione S-transferase 2 isoform X1 [K00799; EC 2.5.1.18]
  109394864: LOW QUALITY PROTEIN: glutathione S-transferase theta-2B-like [K00799; EC 2.5.1.18]
  109394880: glutathione S-transferase theta-4 [K00799; EC 2.5.1.18]
  109394911: glutathione S-transferase theta-3-like isoform X1 [K00799; EC 2.5.1.18]
  109394912: glutathione S-transferase theta-1 isoform X1 [K00799; EC 2.5.1.18]
  PIK3CA (109372681): phosphatidylinositol 4,5-bisphosphate 3-kinase catalytic subunit alpha isoform isoform X1 [K00922; EC 2.7.1.153]
  PIK3CD (109381238): phosphatidylinositol 4,5-bisphosphate 3-kinase catalytic subunit delta isoform [K00922; EC 2.7.1.153]
  PIK3CB (109394108): phosphatidylinositol 4,5-bisphosphate 3-kinase catalytic subunit beta isoform [K00922; EC 2.7.1.153]
  WNT9B (109380276): protein Wnt-9b [K01064]
  WNT9A (109392784): protein Wnt-9a isoform X1 [K01064]
  PTEN (109387530): phosphatidylinositol 3,4,5-trisphosphate 3-phosphatase and dual-specificity protein phosphatase PTEN isoform X1 [K01110; EC 3.1.3.16, 3.1.3.48, 3.1.3.67]
  PLD1 (109371666): phospholipase D1 [K01115; EC 3.1.4.4]
  PLD2 (109394696): phospholipase D2 isoform X1 [K01115; EC 3.1.4.4]
  PLCG1 (109379925): 1-phosphatidylinositol 4,5-bisphosphate phosphodiesterase gamma-1 isoform X1 [K01116; EC 3.1.4.11]
  F2 (109390173): prothrombin [K01313; EC 3.4.21.5]
  WNT10A (109380555): protein Wnt-10a [K01357]
  WNT10B (109393213): protein Wnt-10b [K01357]
  WNT11 (109386296): protein Wnt-11 [K01384]
  109376363: interstitial collagenase-like [K01388; EC 3.4.24.7]
  MMP2 (109383663): 72 kDa type IV collagenase [K01398; EC 3.4.24.24]
  MMP9 (109379910): matrix metalloproteinase-9 [K01403; EC 3.4.24.35]
  WNT16 (109371280): protein Wnt-16 [K01558]
  FH (109385365): fumarate hydratase, mitochondrial [K01679; EC 4.2.1.2]
  APAF1 (109382336): apoptotic protease-activating factor 1 isoform X1 [K02084]
  APC2 (109390647): adenomatous polyposis coli protein 2 isoform X1 [K02085]
  APC (109391522): adenomatous polyposis coli protein [K02085]
  CDK4 (109390747): cyclin-dependent kinase 4 isoform X1 [K02089; EC 2.7.11.22]
  CDK6 (109373596): cyclin-dependent kinase 6 isoform X1 [K02091; EC 2.7.11.22]
  CTNNB1 (109377341): catenin beta-1 [K02105]
  AXIN1 (109385980): axin-1 isoform X1 [K02157]
  BAD (109384256): bcl2-associated agonist of cell death [K02158]
  BAX (109391068): apoptosis regulator BAX [K02159]
  BCL2 (109390784): apoptosis regulator Bcl-2 isoform X1 [K02161]
  CALM3 (109372230): calmodulin [K02183]
  109380340: calmodulin-like [K02183]
  CALM1 (109382670): calmodulin [K02183]
  109383794: calmodulin-like protein 3 [K02183]
  109383796: calmodulin-like [K02183]
  CALM2 (109389917): calmodulin [K02183]
  CALML6 (109391149): calmodulin-like protein 6 [K02183]
  CASP3 (109395706): caspase-3 isoform X1 [K02187; EC 3.4.22.56]
  CDK2 (109396882): cyclin-dependent kinase 2 isoform X1 [K02206; EC 2.7.11.22]
  CKS2 (109374087): cyclin-dependent kinase regulatory subunit CKS1 [K02219]
  CKS1B (109393426): cyclin-dependent kinase regulatory subunit CKS1 [K02219]
  FZD2 (109394953): frizzled-2 [K02235]
  FZD3 (109379491): frizzled-3 isoform X1 [K02329]
  DVL3 (109371312): segment polarity protein dishevelled homolog DVL-3 isoform X1 [K02353]
  DVL1 (109391189): segment polarity protein dishevelled homolog DVL-1 isoform X1 [K02353]
  DVL2 (109394615): segment polarity protein dishevelled homolog DVL-2 isoform X1 [K02353]
  FZD4 (109383276): frizzled-4 [K02354]
  FADD (109389315): FAS-associated death domain protein [K02373]
  FZD5 (109388314): frizzled-5 [K02375]
  FZD6 (109376300): frizzled-6 [K02376]
  FZD7 (109379180): frizzled-7 [K02432]
  FZD1 (109395312): frizzled-1 [K02432]
  NFKB1 (109372541): nuclear factor NF-kappa-B p105 subunit isoform X1 [K02580]
  NOTCH1 (109381350): neurogenic locus notch homolog protein 1 [K02599]
  TCF7 (109382635): transcription factor 7 isoform X1 [K02620]
  PIK3R3 (109373811): phosphatidylinositol 3-kinase regulatory subunit gamma isoform X1 [K02649]
  PIK3R2 (109382484): phosphatidylinositol 3-kinase regulatory subunit beta [K02649]
  PIK3R1 (109395865): phosphatidylinositol 3-kinase regulatory subunit alpha isoform X1 [K02649]
  PRKCA (109380289): protein kinase C alpha type isoform X1 [K02677; EC 2.7.11.13]
  ETS1 (109392084): protein C-ets-1 isoform X1 [K02678]
  HRAS (109375639): GTPase HRas isoform X1 [K02833]
  109385150: GTPase HRas-like [K02833]
  FZD9 (109384984): frizzled-9 [K02842]
  FZD10 (109396791): frizzled-10 [K02842]
  LRP6 (109383144): low-density lipoprotein receptor-related protein 6 isoform X1 [K03068]
  LRP5 (109389304): LOW QUALITY PROTEIN: low-density lipoprotein receptor-related protein 5-like [K03068]
  FRAT1 (109379591): proto-oncogene FRAT1 [K03069]
  GSK3B (109388396): glycogen synthase kinase-3 beta isoform X1 [K03083; EC 2.7.11.26]
  SKP1 (109382554): S-phase kinase-associated protein 1 [K03094]
  FRAT2 (109379589): GSK-3-binding protein FRAT2 [K03096]
  SOS2 (109375221): son of sevenless homolog 2 [K03099]
  SOS1 (109385471): son of sevenless homolog 1 isoform X1 [K03099]
  TRAF1 (109385737): TNF receptor-associated factor 1 [K03172]
  TRAF2 (109381672): TNF receptor-associated factor 2 [K03173; EC 2.3.2.27]
  TRAF3 (109381072): TNF receptor-associated factor 3 isoform X1 [K03174]
  TRAF6 (109381153): TNF receptor-associated factor 6 isoform X1 [K03175; EC 2.3.2.27]
  NTRK1 (109393379): high affinity nerve growth factor receptor [K03176; EC 2.7.10.1]
  WNT1 (109393219): proto-oncogene Wnt-1 [K03209]
  CUL1 (109395450): cullin-1 isoform X1 [K03347]
  POLK (109381899): DNA polymerase kappa [K03511; EC 2.7.7.7]
  RBX1 (109392275): E3 ubiquitin-protein ligase RBX1 [K03868; EC 2.3.2.32]
  CUL2 (109388161): cullin-2 [K03870]
  ELOC (109383305): transcription elongation factor B polypeptide 1 isoform X1 [K03872]
  ELOB (109377682): transcription elongation factor B polypeptide 2 [K03873]
  SKP2 (109387065): S-phase kinase-associated protein 2 isoform X1 [K03875]
  KNG1 (109371464): kininogen-1 isoform X1 [K03898]
  F2R (109381883): proteinase-activated receptor 1 isoform X1 [K03914]
  BDKRB1 (109382720): B1 bradykinin receptor [K03915]
  BDKRB2 (109382719): B2 bradykinin receptor [K03916]
  HSP90AA1 (109381021): heat shock protein HSP 90-alpha [K04079]
  HSP90AB1 (109382930): LOW QUALITY PROTEIN: heat shock protein HSP 90-beta [K04079]
  AGTR1 (109375864): type-1 angiotensin II receptor [K04166]
  CXCR4 (109392711): C-X-C chemokine receptor type 4 [K04189]
  EDNRA (109392738): endothelin-1 receptor [K04197]
  EDNRB (109389071): endothelin B receptor [K04198]
  F2RL3 (109382389): proteinase-activated receptor 4 [K04236]
  PTGER1 (109394278): prostaglandin E2 receptor EP1 subtype isoform X1 [K04258]
  PTGER2 (109384486): prostaglandin E2 receptor EP2 subtype [K04259]
  PTGER3 (109388507): prostaglandin E2 receptor EP3 subtype isoform X1 [K04260]
  PTGER4 (109376163): prostaglandin E2 receptor EP4 subtype [K04261]
  LPAR6 (109387139): lysophosphatidic acid receptor 6 [K04273]
  LPAR4 (109385677): lysophosphatidic acid receptor 4 [K04275]
  LPAR1 (109379349): lysophosphatidic acid receptor 1 [K04289]
  LPAR2 (109382376): lysophosphatidic acid receptor 2 [K04291]
  LPAR3 (109372903): lysophosphatidic acid receptor 3 [K04294]
  PRKACB (109385440): cAMP-dependent protein kinase catalytic subunit beta isoform X1 [K04345; EC 2.7.11.11]
  PRKACA (109394225): cAMP-dependent protein kinase catalytic subunit alpha isoform X1 [K04345; EC 2.7.11.11]
  GNA12 (109380223): guanine nucleotide-binding protein subunit alpha-12 [K04346]
  GNG14 (109394259): uncharacterized LOC105372280 homolog [K04347]
  RASGRP1 (109393855): RAS guanyl-releasing protein 1 isoform X1 [K04350]
  EGF (109379436): pro-epidermal growth factor [K04357]
  FGF5 (109373530): fibroblast growth factor 5 isoform X1 [K04358]
  FGF9 (109377773): fibroblast growth factor 9 isoform X1 [K04358]
  FGF18 (109379381): fibroblast growth factor 18 [K04358]
  FGF8 (109379623): fibroblast growth factor 8 isoform X1 [K04358]
  FGF17 (109382437): fibroblast growth factor 17 isoform X1 [K04358]
  FGF16 (109385680): fibroblast growth factor 16 [K04358]
  FGF3 (109389289): fibroblast growth factor 3 [K04358]
  FGF4 (109389290): fibroblast growth factor 4 [K04358]
  FGF22 (109390582): fibroblast growth factor 22 [K04358]
  FGF6 (109392478): fibroblast growth factor 6 [K04358]
  FGF10 (109392844): fibroblast growth factor 10 [K04358]
  FGF7 (109394542): fibroblast growth factor 7 [K04358]
  FGF20 (109394578): fibroblast growth factor 20 [K04358]
  PDGFA (109380137): platelet-derived growth factor subunit A [K04359]
  EGFR (109388365): epidermal growth factor receptor isoform X1 [K04361; EC 2.7.10.1]
  FGFR1 (109373149): fibroblast growth factor receptor 1 isoform X1 [K04362; EC 2.7.10.1]
  PDGFRA (109381815): platelet-derived growth factor receptor alpha isoform X1 [K04363; EC 2.7.10.1]
  GRB2 (109383688): growth factor receptor-bound protein 2 isoform X1 [K04364]
  BRAF (109395605): serine/threonine-protein kinase B-raf isoform X1 [K04365; EC 2.7.11.1]
  RAF1 (109384548): RAF proto-oncogene serine/threonine-protein kinase isoform X1 [K04366; EC 2.7.11.1]
  MAP2K1 (109385252): dual specificity mitogen-activated protein kinase kinase 1 isoform X1 [K04368; EC 2.7.12.2]
  MAP2K2 (109388626): dual specificity mitogen-activated protein kinase kinase 2 [K04369; EC 2.7.12.2]
  MAPK3 (109385803): mitogen-activated protein kinase 3 isoform X1 [K04371; EC 2.7.11.24]
  MAPK1 (109394900): mitogen-activated protein kinase 1 [K04371; EC 2.7.11.24]
  ELK1 (109376565): ETS domain-containing protein Elk-1 [K04375]
  MYC (109383211): myc proto-oncogene protein [K04377]
  FOS (109381526): proto-oncogene c-Fos [K04379]
  AXIN2 (109380327): axin-2 isoform X1 [K04385]
  TGFBR2 (109394441): TGF-beta receptor type-2 [K04388; EC 2.7.11.30]
  FASLG (109385146): tumor necrosis factor ligand superfamily member 6 [K04389]
  FAS (109377126): tumor necrosis factor receptor superfamily member 6 [K04390]
  RAC1 (109380150): ras-related C3 botulinum toxin substrate 1 [K04392]
  CDC42 (109396744): cell division control protein 42 homolog isoform X1 [K04393]
  CASP7 (109384919): caspase-7 [K04397; EC 3.4.22.60]
  CASP8 (109379228): caspase-8 [K04398; EC 3.4.22.61]
  CASP9 (109381302): caspase-9 isoform X1 [K04399; EC 3.4.22.62]
  GADD45G (109374090): growth arrest and DNA damage-inducible protein GADD45 gamma [K04402]
  GADD45A (109384926): growth arrest and DNA damage-inducible protein GADD45 alpha [K04402]
  GADD45B (109390584): growth arrest and DNA damage-inducible protein GADD45 beta [K04402]
  STK4 (109379970): serine/threonine-protein kinase 4 isoform X1 [K04411]
  CRKL (109376239): crk-like protein [K04438]
  CRK (109386906): adapter molecule crk isoform X1 [K04438]
  109377948: mitogen-activated protein kinase 10 [K04440; EC 2.7.11.24]
  MAPK8 (109392215): mitogen-activated protein kinase 8 isoform X1 [K04440; EC 2.7.11.24]
  MAPK9 (109392748): mitogen-activated protein kinase 9 [K04440; EC 2.7.11.24]
  RPS6KA5 (109382677): ribosomal protein S6 kinase alpha-5 isoform X1 [K04445; EC 2.7.11.1]
  JAK2 (109384506): tyrosine-protein kinase JAK2 isoform X1 [K04447; EC 2.7.10.2]
  JUN (109371251): transcription factor AP-1 [K04448]
  109371257: transcription factor AP-1 [K04448]
  TP53 (109394672): cellular tumor antigen p53 isoform X1 [K04451]
  MAX (109382105): protein max isoform X1 [K04453]
  AKT2 (109374859): RAC-beta serine/threonine-protein kinase [K04456; EC 2.7.11.1]
  AKT1 (109381083): RAC-alpha serine/threonine-protein kinase [K04456; EC 2.7.11.1]
  AKT3 (109385353): RAC-gamma serine/threonine-protein kinase isoform X1 [K04456; EC 2.7.11.1]
  109385878: RAC-beta serine/threonine-protein kinase-like isoform X1 [K04456; EC 2.7.11.1]
  MECOM (109383470): MDS1 and EVI1 complex locus protein EVI1 isoform X1 [K04462; EC 2.1.1.367]
  CHUK (109379632): inhibitor of nuclear factor kappa-B kinase subunit alpha isoform X1 [K04467; EC 2.7.11.10]
  NFKB2 (109379582): nuclear factor NF-kappa-B p100 subunit isoform X1 [K04469]
  RAD51 (109384082): DNA repair protein RAD51 homolog 1 isoform X1 [K04482]
  TCF7L1 (109371340): transcription factor 7-like 1 isoform X1 [K04490]
  TCF7L2 (109384898): transcription factor 7-like 2 isoform X1 [K04491]
  LEF1 (109379461): lymphoid enhancer-binding factor 1 isoform X1 [K04492]
  CTBP2 (109389011): C-terminal-binding protein 2 isoform X1 [K04496; EC 1.1.1.428]
  CTBP1 (109390943): C-terminal-binding protein 1 isoform X1 [K04496; EC 1.1.1.428]
  CREBBP (109392135): CREB-binding protein isoform X1 [K04498; EC 2.3.1.48]
  EP300 (109392262): histone acetyltransferase p300 isoform X1 [K04498; EC 2.3.1.48]
  SMAD2 (109388212): mothers against decapentaplegic homolog 2 isoform X1 [K04500]
